Nutrient uptake > transition metal homeostasis > regulation > zinc cation sensor protein (bZIP19/bZIP23)
Glycine max, MapMan bin assignment (MapMan store resource 533)

Identifier: 25.4.2.4
Parent bin: Nutrient uptake > transition metal homeostasis > regulation

Genes assigned to this bin (3):
- BZIP122 (bZIP transcription factor bZIP122)
- BZIP121 (bZIP transcription factor bZIP121)
- glyma.u018600
